Cyanoamino acid metabolism - Corynebacterium anserum
KEGG pathway cans00460
Organism: Corynebacterium anserum (Prokaryotes > Bacteria > Actinomycetota > Corynebacterium)
The steps and any description are KEGG's general ones. This genome's genes are matched to them by orthology.
Class: Metabolism > Metabolism of other amino acids

Reactions
  L-Asparagine => L-Aspartate. L-Asparagine + H2O <=> L-Aspartate + Ammonia (R00485, EC 3.5.1.1). Catalysed by L-asparaginase: GP473_03505.
  Dhurrin => (S)-4-Hydroxymandelonitrile. Dhurrin + H2O <=> (S)-4-Hydroxymandelonitrile + beta-D-Glucose (R10035, EC 3.2.1.21). Catalysed by beta-glucosidase: GP473_04065.
  Glycine <=> L-Serine. 5,10-Methylenetetrahydrofolate + Glycine + H2O <=> Tetrahydrofolate + L-Serine (R00945, EC 2.1.2.1). Catalysed by glycine hydroxymethyltransferase: GP473_06480.
  Prunasin => Mandelonitrile. Prunasin + H2O <=> Mandelonitrile + D-Glucose (R02558, EC 3.2.1.21). Catalysed by beta-glucosidase: GP473_04065.
  Amygdalin => Prunasin. Prunasin + D-Glucose <=> Amygdalin + H2O (R02985, EC 3.2.1.21). Catalysed by beta-glucosidase: GP473_04065.
  Lotaustralin => (2R)-2-Hydroxy-2-methylbutanenitrile. Lotaustralin + H2O <=> (2R)-2-Hydroxy-2-methylbutanenitrile + beta-D-Glucose (R10039, EC 3.2.1.21). Catalysed by beta-glucosidase: GP473_04065.
  Linamarin => Acetone cyanohydrin. Linamarin + H2O <=> Acetone cyanohydrin + beta-D-Glucose (R10040, EC 3.2.1.21). Catalysed by beta-glucosidase: GP473_04065.
